# Protein homeostasis > ubiquitin-proteasome system > ubiquitin-fold protein deconjugation > ubiquitin deconjugation > UBP deubiquitinase activities > deubiquitinase (UBP3-4)

Organism: Chara braunii
Source: MapMan bin assignment (PLAZA 5.0)

Genes assigned to this bin (1):
- CBR_g11160

Identifier: 19.2.3.1.1.2
Parent bin: Protein homeostasis > ubiquitin-proteasome system > ubiquitin-fold protein deconjugation > ubiquitin deconjugation > UBP deubiquitinase activities
